Isoprenoid biosynthesis in Methanomassiliicoccales archaeon LGM-DZ1

Genome GCA_030168595.1 (Thermoplasmatota); 8 of 18 orthologous groups present.

- GldA, Glycerol dehydrogenase (COG0371; EC 1.1.1.6): O8W32_02315 (WII09677.1, 344 aa)
- PksG, 3-hydroxy-3-methylglutaryl CoA synthase (COG3425; EC 2.3.3.10): O8W32_02410 (WII09696.1, 350 aa)
- HMG1, Hydroxymethylglutaryl-CoA reductase (COG1257; EC 1.1.1.34): O8W32_00980 (WII09418.1, 387 aa)
- ERG12, Mevalonate kinase (COG1577; EC 2.7.1.36): O8W32_03415 (WII09885.1, 337 aa)
- Idi, Isopentenyldiphosphate isomerase (COG1443; EC 5.3.3.2): O8W32_05595 (WII08645.1, 321 aa)
- LldD, Isopentenyl-diphosphate delta-isomerase (COG1304; EC 5.3.3.2): O8W32_06720 (WII08862.1, 357 aa)
- IspA, Geranylgeranyl pyrophosphate synthase (COG0142; EC 2.5.1.10): O8W32_06045 (WII08732.1, 323 aa), O8W32_06715 (WII08861.1, 327 aa)
- IspD, 2-C-methyl-D-erythritol 4-phosphate cytidylyltransferase (COG1211; EC 2.7.7.60): O8W32_05010 (WII08533.1, 238 aa)
Not found in this genome: GlpA (COG0578), GpsA (COG0240), DAK1 (COG2376), ERG8 (COG3890), MVD1 (COG3407), Dxr (COG0743), IspE (COG1947), IspF (COG0245), IspG (COG0821), IspH (COG0761)
